Organism: Amborella trichopoda
Source: MapMan bin assignment (PLAZA 5.0)

Genes assigned to this bin (1):
- ATR0315G112

MapMan bin: Protein biosynthesis > ribosome biogenesis > large ribosomal subunit (LSU) > LSU processome > pre-60S ribosomal subunit nuclear assembly > regulatory GTPase (NUG1/NSN1)
Identifier: 17.1.2.2.1.9
Parent bin: Protein biosynthesis > ribosome biogenesis > large ribosomal subunit (LSU) > LSU processome > pre-60S ribosomal subunit nuclear assembly
